Pathway: Biosynthesis of unsaturated fatty acids - Odocoileus virginianus (white-tailed deer)
KEGG pathway ovr01040
Organism: Odocoileus virginianus (white-tailed deer) (Eukaryotes > Animals > Mammals > Artiodactyla)
The steps and any description are KEGG's general ones. This genome's genes are matched to them by orthology.
Class: Metabolism > Lipid metabolism

## beta-Oxidation, peroxisome, VLCFA (module M00861, complete in this genome)
Step 1: (6Z,9Z,12Z,15Z,18Z,21Z)-Tetracosahexaenoyl-CoA => (2E,6Z,9Z,12Z,15Z,18Z,21Z)-Tetracosaheptaenoyl-CoA. (6Z,9Z,12Z,15Z,18Z,21Z)-Tetracosahexaenoyl-CoA + Oxygen <=> (2E,6Z,9Z,12Z,15Z,18Z,21Z)-Tetracosaheptaenoyl-CoA + Hydrogen peroxide (R07934, EC 1.3.3.6). Catalysed by acyl-CoA oxidase: ACOX3 (110151556), ACOX1 (110152053).
Step 2: (2E,6Z,9Z,12Z,15Z,18Z,21Z)-Tetracosaheptaenoyl-CoA => (3R,6Z,9Z,12Z,15Z,18Z,21Z)-3-Hydroxytetracosahexaenoyl-CoA. (3R,6Z,9Z,12Z,15Z,18Z,21Z)-3-Hydroxytetracosahexaenoyl-CoA <=> (2E,6Z,9Z,12Z,15Z,18Z,21Z)-Tetracosaheptaenoyl-CoA + H2O (R07935, EC 4.2.1.119). Catalysed by (3R)-3-hydroxyacyl-CoA dehydrogenase / 3a,7a,12a-trihydroxy-5b-cholest-24-enoyl-CoA hydratase / enoyl-CoA hydratase 2: HSD17B4 (110148738).
Step 3: (3R,6Z,9Z,12Z,15Z,18Z,21Z)-3-Hydroxytetracosahexaenoyl-CoA => (6Z,9Z,12Z,15Z,18Z,21Z)-3-Oxotetracosahexaenoyl-CoA. (3R,6Z,9Z,12Z,15Z,18Z,21Z)-3-Hydroxytetracosahexaenoyl-CoA + NAD+ <=> (6Z,9Z,12Z,15Z,18Z,21Z)-3-Oxotetracosahexaenoyl-CoA + NADH + H+ (R07936, EC 1.1.1.-). Catalysed by (3R)-3-hydroxyacyl-CoA dehydrogenase / 3a,7a,12a-trihydroxy-5b-cholest-24-enoyl-CoA hydratase / enoyl-CoA hydratase 2: HSD17B4.
Step 4: (6Z,9Z,12Z,15Z,18Z,21Z)-3-Oxotetracosahexaenoyl-CoA => (4Z,7Z,10Z,13Z,16Z,19Z)-Docosahexaenoyl-CoA. (4Z,7Z,10Z,13Z,16Z,19Z)-Docosahexaenoyl-CoA + Acetyl-CoA <=> CoA + (6Z,9Z,12Z,15Z,18Z,21Z)-3-Oxotetracosahexaenoyl-CoA (R07937, EC 2.3.1.16, 2.3.1.176). Catalysed by acetyl-CoA acyltransferase 1: ACAA1 (110151517); sterol carrier protein 2: SCP2 (110123501).
Step 5: New starting compound: (6Z,9Z,12Z,15Z,18Z)-Tetracosapentaenoyl-CoA => (2E,6Z,9Z,12Z,15Z,18Z)-Tetracosahexaenoyl-CoA. (6Z,9Z,12Z,15Z,18Z)-Tetracosapentaenoyl-CoA + Oxygen <=> (2E,6Z,9Z,12Z,15Z,18Z)-Tetracosahexaenoyl-CoA + Hydrogen peroxide (R07950, EC 1.3.3.6). Catalysed by acyl-CoA oxidase: ACOX3, ACOX1.
Step 6: (2E,6Z,9Z,12Z,15Z,18Z)-Tetracosahexaenoyl-CoA => (3R,6Z,9Z,12Z,15Z,18Z)-3-Hydroxytetracosapentaenoyl-CoA. (3R,6Z,9Z,12Z,15Z,18Z)-3-Hydroxytetracosapentaenoyl-CoA <=> (2E,6Z,9Z,12Z,15Z,18Z)-Tetracosahexaenoyl-CoA + H2O (R07951, EC 4.2.1.119). Catalysed by (3R)-3-hydroxyacyl-CoA dehydrogenase / 3a,7a,12a-trihydroxy-5b-cholest-24-enoyl-CoA hydratase / enoyl-CoA hydratase 2: HSD17B4.
Step 7: (3R,6Z,9Z,12Z,15Z,18Z)-3-Hydroxytetracosapentaenoyl-CoA => (6Z,9Z,12Z,15Z,18Z)-3-Oxotetracosapentaenoyl-CoA. (3R,6Z,9Z,12Z,15Z,18Z)-3-Hydroxytetracosapentaenoyl-CoA + NAD+ <=> (6Z,9Z,12Z,15Z,18Z)-3-Oxotetracosapentaenoyl-CoA + NADH + H+ (R07952, EC 1.1.1.-). Catalysed by (3R)-3-hydroxyacyl-CoA dehydrogenase / 3a,7a,12a-trihydroxy-5b-cholest-24-enoyl-CoA hydratase / enoyl-CoA hydratase 2: HSD17B4.
Step 8: (6Z,9Z,12Z,15Z,18Z)-3-Oxotetracosapentaenoyl-CoA => (4Z,7Z,10Z,13Z,16Z)-Docosapentaenoyl-CoA. (4Z,7Z,10Z,13Z,16Z)-Docosapentaenoyl-CoA + Acetyl-CoA <=> CoA + (6Z,9Z,12Z,15Z,18Z)-3-Oxotetracosapentaenoyl-CoA (R07953, EC 2.3.1.16, 2.3.1.176). Catalysed by acetyl-CoA acyltransferase 1: ACAA1; sterol carrier protein 2: SCP2.

## Further reactions
  Palmitoyl-CoA => Hexadecanoic acid. Palmitoyl-CoA + H2O <=> CoA + Hexadecanoic acid (R01274, EC 3.1.2.2). Catalysed by acyl-coenzyme A thioesterase 7: ACOT7 (110144533).
  Palmitoyl-CoA => 3-Oxostearoyl-CoA + CO2 + CoA. Malonyl-CoA + Palmitoyl-CoA <=> 3-Oxostearoyl-CoA + CoA + CO2 (R07758, EC 2.3.1.199). Catalysed by elongation of very long chain fatty acids protein 6: ELOVL6 (110133757), 139034377.
  3-Oxostearoyl-CoA + NADPH + H+ => NADP+ + 3-Hydroxyoctadecanoyl-CoA. 3-Oxostearoyl-CoA + NADPH + H+ <=> 3-Hydroxyoctadecanoyl-CoA + NADP+ (R07759, EC 1.1.1.330). Catalysed by 17beta-estradiol 17-dehydrogenase / very-long-chain 3-oxoacyl-CoA reductase: 110139983, HSD17B12 (110146591).
  3-Hydroxyoctadecanoyl-CoA => (2E)-Octadecenoyl-CoA. 3-Hydroxyoctadecanoyl-CoA <=> (2E)-Octadecenoyl-CoA + H2O (R07760, EC 4.2.1.134). Catalysed by very-long-chain (3R)-3-hydroxyacyl-CoA dehydratase: HACD3 (110123095), HACD1 (110126579), HACD2 (110140851), HACD4 (110146378).
  NADPH + H+ + (2E)-Octadecenoyl-CoA => Stearoyl-CoA. (2E)-Octadecenoyl-CoA + NADPH + H+ <=> Stearoyl-CoA + NADP+ (R07761, EC 1.3.1.93). Catalysed by very-long-chain enoyl-CoA reductase: TECR (110152838).
  Stearoyl-CoA => Oleoyl-CoA. Stearoyl-CoA + 2 Ferrocytochrome b5 + Oxygen + 2 H+ <=> Oleoyl-CoA + 2 Ferricytochrome b5 + 2 H2O (R02222, EC 1.14.19.1). Catalysed by stearoyl-CoA desaturase (Delta-9 desaturase): SCD (110122967), SCD5 (110136871).
  Oleoyl-CoA => (9Z)-Octadecenoic acid. Oleoyl-CoA + H2O <=> CoA + (9Z)-Octadecenoic acid (R08176, EC 3.1.2.2). Catalysed by acyl-coenzyme A thioesterase 7: ACOT7.
  Linoleoyl-CoA => gamma-Linolenoyl-CoA. Linoleoyl-CoA + 2 Ferrocytochrome b5 + Oxygen + 2 H+ <=> gamma-Linolenoyl-CoA + 2 Ferricytochrome b5 + 2 H2O (R03814, EC 1.14.19.3). Catalysed by acyl-CoA 6-desaturase (Delta-6 desaturase): FADS2 (110153007).
  gamma-Linolenoyl-CoA => (6Z,9Z,12Z)-Octadecatrienoic acid. gamma-Linolenoyl-CoA + H2O <=> CoA + (6Z,9Z,12Z)-Octadecatrienoic acid (R08181, EC 3.1.2.2). Catalysed by acyl-coenzyme A thioesterase 7: ACOT7.
  Linoleoyl-CoA => Linoleate. Linoleoyl-CoA + H2O <=> CoA + Linoleate (R08177, EC 3.1.2.2). Catalysed by acyl-coenzyme A thioesterase 7: ACOT7.
  (9Z,12Z,15Z)-Octadecatrienoyl-CoA => (6Z,9Z,12Z,15Z)-Octadecatetraenoyl-CoA. (9Z,12Z,15Z)-Octadecatrienoyl-CoA + 2 Ferrocytochrome b5 + Oxygen + 2 H+ <=> (6Z,9Z,12Z,15Z)-Octadecatetraenoyl-CoA + 2 Ferricytochrome b5 + 2 H2O (R07933, EC 1.14.19.3). Catalysed by acyl-CoA 6-desaturase (Delta-6 desaturase): FADS2.
  (9Z,12Z,15Z)-Octadecatrienoyl-CoA => (9Z,12Z,15Z)-Octadecatrienoic acid. (9Z,12Z,15Z)-Octadecatrienoyl-CoA + H2O <=> CoA + (9Z,12Z,15Z)-Octadecatrienoic acid (R08178, EC 3.1.2.2). Catalysed by acyl-coenzyme A thioesterase 7: ACOT7.
  Oleoyl-CoA => (6Z,9Z)-Octadecadienoyl-CoA. Oleoyl-CoA + 2 Ferrocytochrome b5 + Oxygen + 2 H+ <=> (6Z,9Z)-Octadecadienoyl-CoA + 2 Ferricytochrome b5 + 2 H2O (R12167, EC 1.14.19.3). Catalysed by acyl-CoA 6-desaturase (Delta-6 desaturase): FADS2.
  Stearoyl-CoA => Octadecanoic acid. Stearoyl-CoA + H2O <=> CoA + Octadecanoic acid (R08174, EC 3.1.2.2). Catalysed by acyl-coenzyme A thioesterase 7: ACOT7.
  (9Z,12Z,15Z,18Z,21Z)-Tetracosapentaenoyl-CoA => (6Z,9Z,12Z,15Z,18Z,21Z)-Tetracosahexaenoyl-CoA. (9Z,12Z,15Z,18Z,21Z)-Tetracosapentaenoyl-CoA + 2 Ferrocytochrome b5 + Oxygen + 2 H+ <=> (6Z,9Z,12Z,15Z,18Z,21Z)-Tetracosahexaenoyl-CoA + 2 Ferricytochrome b5 + 2 H2O (R11110, EC 1.14.19.3). Catalysed by acyl-CoA 6-desaturase (Delta-6 desaturase): FADS2.
  (9Z,12Z,15Z,18Z)-Tetracosatetraenoyl-CoA => (6Z,9Z,12Z,15Z,18Z)-Tetracosapentaenoyl-CoA. (9Z,12Z,15Z,18Z)-Tetracosatetraenoyl-CoA + 2 Ferrocytochrome b5 + Oxygen + 2 H+ <=> (6Z,9Z,12Z,15Z,18Z)-Tetracosapentaenoyl-CoA + 2 Ferricytochrome b5 + 2 H2O (R11111, EC 1.14.19.3). Catalysed by acyl-CoA 6-desaturase (Delta-6 desaturase): FADS2.
  Icosenoyl-CoA => (8Z,11Z)-Icosadienoyl-CoA. Icosenoyl-CoA + 2 Ferrocytochrome b5 + Oxygen + 2 H+ <=> (8Z,11Z)-Icosadienoyl-CoA + 2 Ferricytochrome b5 + 2 H2O (R12168, EC 1.14.19.3). Catalysed by acyl-CoA 6-desaturase (Delta-6 desaturase): FADS2.
  (8Z,11Z)-Icosadienoyl-CoA => (5Z,8Z,11Z)-Icosatrienoyl-CoA. (8Z,11Z)-Icosadienoyl-CoA + 2 Ferrocytochrome b5 + Oxygen + 2 H+ <=> (5Z,8Z,11Z)-Icosatrienoyl-CoA + 2 Ferricytochrome b5 + 2 H2O (R12169, EC 1.14.19.44). Catalysed by acyl-CoA (8-3)-desaturase (Delta-5 desaturase): FADS1 (110153006).
  (11Z,14Z,17Z)-Icosatrienoyl-CoA => (8Z,11Z,14Z,17Z)-Icosatetraenoyl-CoA. (11Z,14Z,17Z)-Icosatrienoyl-CoA + 2 Ferrocytochrome b5 + Oxygen + 2 H+ <=> (8Z,11Z,14Z,17Z)-Icosatetraenoyl-CoA + 2 Ferricytochrome b5 + 2 H2O (R12170, EC 1.14.19.3). Catalysed by acyl-CoA 6-desaturase (Delta-6 desaturase): FADS2.
  (8Z,11Z,14Z,17Z)-Icosatetraenoyl-CoA => (5Z,8Z,11Z,14Z,17Z)-Icosapentaenoyl-CoA. (8Z,11Z,14Z,17Z)-Icosatetraenoyl-CoA + 2 Ferrocytochrome b5 + Oxygen + 2 H+ <=> (5Z,8Z,11Z,14Z,17Z)-Icosapentaenoyl-CoA + 2 Ferricytochrome b5 + 2 H2O (R11060, EC 1.14.19.44). Catalysed by acyl-CoA (8-3)-desaturase (Delta-5 desaturase): FADS1.
  (11Z,14Z)-Icosadienoyl-CoA => 8,11,14-Eicosatrienoyl-CoA. (11Z,14Z)-Icosadienoyl-CoA + 2 Ferrocytochrome b5 + Oxygen + 2 H+ <=> 8,11,14-Eicosatrienoyl-CoA + 2 Ferricytochrome b5 + 2 H2O (R12171, EC 1.14.19.3). Catalysed by acyl-CoA 6-desaturase (Delta-6 desaturase): FADS2.
  8,11,14-Eicosatrienoyl-CoA => Arachidonyl-CoA. 8,11,14-Eicosatrienoyl-CoA + 2 Ferrocytochrome b5 + Oxygen + 2 H+ <=> Arachidonyl-CoA + 2 Ferricytochrome b5 + 2 H2O (R11059, EC 1.14.19.44). Catalysed by acyl-CoA (8-3)-desaturase (Delta-5 desaturase): FADS1.
  Palmitoyl-CoA => Sapienoyl-CoA. Palmitoyl-CoA + 2 Ferrocytochrome b5 + Oxygen + 2 H+ <=> Sapienoyl-CoA + 2 Ferricytochrome b5 + 2 H2O (R12172, EC 1.14.19.3). Catalysed by acyl-CoA 6-desaturase (Delta-6 desaturase): FADS2.
  Palmitoyl-CoA => Palmitoleoyl-CoA. Palmitoyl-CoA + 2 Ferrocytochrome b5 + Oxygen + 2 H+ <=> Palmitoleoyl-CoA + 2 Ferricytochrome b5 + 2 H2O (R12173, EC 1.14.19.1). Catalysed by stearoyl-CoA desaturase (Delta-9 desaturase): SCD, SCD5.

## Other genes on the map
  110124879: bile acid-CoA:amino acid N-acyltransferase [K00659; EC 2.3.1.65, 3.1.2.27, 3.1.2.2]
  ELOVL2 (110135785): elongation of very long chain fatty acids protein 2 [K10205; EC 2.3.1.199]
  ELOVL5 (110143085): elongation of very long chain fatty acids protein 5 [K10244; EC 2.3.1.199]
  ELOVL1 (110151420): elongation of very long chain fatty acids protein 1 [K10247; EC 2.3.1.199]
  ELOVL3 (110139761): elongation of very long chain fatty acids protein 3 [K10248; EC 2.3.1.199]
  110130566: elongation of very long chain fatty acids protein 4 [K10249; EC 2.3.1.199]
  ELOVL4 (110140694): elongation of very long chain fatty acids protein 4 [K10249; EC 2.3.1.199]
  ELOVL7 (110146793): elongation of very long chain fatty acids protein 7 [K10250; EC 2.3.1.199]

## Modules complete in this genome
  Fatty acid elongation in endoplasmic reticulum (M00415)
  beta-Oxidation, peroxisome, VLCFA (M00861)
